One subsystem of Minicystis-rosea (paromita98/RECONSTRUCTION-OF-GENOME-SCALE-METABOLIC-MODEL), a genome-scale metabolic model of Minicystis rosea: 4 reactions and 1 gene.

reaction | equation | compartment | EC | gene rule | PMID
Maltose:phosphate 1-beta-D-glucosyltransferase | Maltose + Phosphate → D-Glucose + beta-D-Glucose 1-phosphate | cytosol | 2.4.1.8 | NZ_CP016211_1_10449035_10451200 | -
beta-D-Glucose 1-phosphate 1,6-phosphomutase | beta-D-Glucose 1-phosphate ⇌ beta-D-Glucose 6-phosphate | cytosol | 5.4.2.6 | - | -
Maltose:phosphate 1-beta-D-glucosyltransferase | Phosphate + beta-Maltose → beta-D-Glucose 1-phosphate + ALPHA-D-GLUCOSE | cytosol | 2.4.1.8 | NZ_CP016211_1_10449035_10451200 | -
Maltose:phosphate 1-beta-D-glucosyltransferase | Maltose + Phosphate → beta-D-Glucose 1-phosphate + ALPHA-D-GLUCOSE | cytosol | 2.4.1.8 | NZ_CP016211_1_10449035_10451200 | -

Subsystem: maltose degradation